Polypeptide chain elongation in Caldicellulosiruptor acetigenus I77R1B

Class: Protein biosynthesis. Proteins placed by automatic annotation (unreviewed entries).

Other members. Genes: efp (Calkr_0454, E4S980)
